Organism: Pisum sativum
Source: MapMan bin assignment (PLAZA 5.0)

Genes assigned to this bin (8):
Psat1g023240, Psat1g113080, Psat2g141600, Psat2g141640, Psat5g084600, Psat5g133640, Psat6g087440, Psat6g191160

MapMan bin: Chromatin organisation > post-translational histone modification > histone lysine methylation > class-II histone methyltransferase (ASH)
Identifier: 12.3.3.3
Parent bin: Chromatin organisation > post-translational histone modification > histone lysine methylation
